urea degradation II

Organism: Beta vulgaris subsp. vulgaris
Source: SugarbeetCyc enzyme list, placed on PMN pathways by enzyme name (computationally predicted pathway/genome database)

Steps:
1. 2 H+ + urea + H2O => 2 ammonium + CO2 (EC 3.5.1.5; UREASE-RXN)
   enzyme: urease, encoded by BV6_151310_DSNF

Genes (1): BV6_151310_DSNF

Identifier: PWY-5704
Pathway class: Urea Degradation
Evidence in the reference record: computational

Summary (from the reference record of this pathway):
Many organisms possess enzymes for the transformation of urea into ammonia and CO2. and urea carboxylase, respectively. urease catalyzes the ATP independent cleavage of the amide bonds of urea, forming ammonia and CO2 in a single step. Ureases have been described in plants, fungi, and bacteria, and have been extensively characterized. This enzyme is nickel dependent, and a number of accessory proteins are necessary for formation of the active enzyme [PMID 12896998, 17205208]. The enzyme is particularly important for the human pathogen Helicobacter pylori, which uses ammonia production by urease for raising the pH in its microenvironment, as well as for controlling the pH homeostasis within the cell [PMID 17464061]. In that organism, urease accounts for 10–15% of the total protein content of the cell [PMID 9155571]. The other route of urea conversion, catalyzed by urea carboxylase, has been reported for yeast, algae [PMID 5679987, 4556303, 6753831] and some bacteria [PMID 15090492]. It is described in urea degradation I.
